Carbon fixation pathways in prokaryotes - Enterobacter mori
KEGG pathway emor00720
Organism: Enterobacter mori (Prokaryotes > Bacteria > Enterobacteria > Enterobacter)
Derived from the reference map by orthology, which does not show that the pathway is active here.
Class: Metabolism > Energy metabolism

Phosphate acetyltransferase-acetate kinase pathway, acetyl-CoA => acetate (module M00579, complete in this genome)
1) Acetyl-CoA <=> Acetyl phosphate. Acetyl-CoA + Orthophosphate <=> CoA + Acetyl phosphate (R00230, EC 2.3.1.8). Catalysed by phosphate acetyltransferase: pta (L6Y89_15220).
2) Acetyl phosphate <=> Acetate. ATP + Acetate <=> ADP + Acetyl phosphate (R00315, EC 2.7.2.1). Catalysed by acetate kinase: ackA (L6Y89_15215).

Reductive citrate cycle (Arnon-Buchanan cycle) (module M00173, partly present)
1) Acetyl-CoA => Pyruvate. 2 Reduced ferredoxin + Acetyl-CoA + CO2 + 2 H+ <=> 2 Oxidized ferredoxin + Pyruvate + CoA (R01196, EC 1.2.7.1). Catalysed by pyruvate-ferredoxin/flavodoxin oxidoreductase: nifJ (L6Y89_11605). Alternatively: Pyruvate + CoA + Oxidized flavodoxin <=> Acetyl-CoA + CO2 + Reduced flavodoxin (R10866, EC 1.2.8.1). Catalysed by pyruvate-ferredoxin/flavodoxin oxidoreductase: nifJ.
2) Pyruvate => Phosphoenolpyruvate. ATP + Pyruvate + H2O <=> AMP + Phosphoenolpyruvate + Orthophosphate (R00199, EC 2.7.9.2). Catalysed by pyruvate, water dikinase: ppsA (L6Y89_08955).
3) Phosphoenolpyruvate => Oxaloacetate. Orthophosphate + Oxaloacetate <=> H2O + Phosphoenolpyruvate + CO2 (R00345, EC 4.1.1.31). Catalysed by phosphoenolpyruvate carboxylase: ppc (L6Y89_21665).
4) Oxaloacetate => (S)-Malate. (S)-Malate + NAD+ <=> Oxaloacetate + NADH + H+ (R00342, EC 1.1.1.37). Catalysed by malate dehydrogenase: mdh (L6Y89_19805).
5) (S)-Malate <=> Fumarate. (S)-Malate <=> Fumarate + H2O (R01082, EC 4.2.1.2). Catalysed by fumarate hydratase D: fumD (L6Y89_09140); fumarate hydratase, class I: L6Y89_09460, L6Y89_13600; fumarate hydratase, class II: fumC (L6Y89_09465).
6) Fumarate <=> Succinate. Quinone + Succinate <=> Hydroquinone + Fumarate (R02164, EC 1.3.5.1). Catalysed by succinate dehydrogenase flavoprotein subunit: sdhA (L6Y89_06240); succinate dehydrogenase iron-sulfur subunit: sdhB (L6Y89_06245); succinate dehydrogenase cytochrome b subunit: sdhC (L6Y89_06230); succinate dehydrogenase membrane anchor subunit: sdhD (L6Y89_06235); succinate dehydrogenase flavoprotein subunit: frdA (L6Y89_01805); succinate dehydrogenase iron-sulfur subunit: L6Y89_01800; succinate dehydrogenase subunit C: frdC (L6Y89_01795); succinate dehydrogenase subunit D: frdD (L6Y89_01790). Alternatively: Succinate + NAD+ <=> Fumarate + NADH + H+ (R00402, EC 1.3.1.6). Catalysed by fumarate reductase (NADH): L6Y89_13590.
7) Succinate => Succinyl-CoA. ATP + Succinate + CoA <=> ADP + Orthophosphate + Succinyl-CoA (R00405, EC 6.2.1.5). Catalysed by succinyl-CoA synthetase alpha subunit: sucD (L6Y89_06265); succinyl-CoA synthetase beta subunit: sucC (L6Y89_06260).
8) Succinyl-CoA => 2-Oxoglutarate. Reaction R01197. No gene is listed for this step.
9) 2-Oxoglutarate => Isocitrate. Isocitrate + NADP+ <=> 2-Oxoglutarate + CO2 + NADPH + H+ (R00267, EC 1.1.1.42). Catalysed by isocitrate dehydrogenase: icd (L6Y89_08485).
10) Isocitrate => cis-Aconitate. Isocitrate <=> cis-Aconitate + H2O (R01900, EC 4.2.1.3). Catalysed by aconitate hydratase 2 / 2-methylisocitrate dehydratase: acnB (L6Y89_03650); aconitate hydratase A / 2-methylisocitrate dehydratase: acnA (L6Y89_11925).
11) cis-Aconitate => Citrate. Citrate <=> cis-Aconitate + H2O (R01325, EC 4.2.1.3). Catalysed by aconitate hydratase 2 / 2-methylisocitrate dehydratase: acnB; aconitate hydratase A / 2-methylisocitrate dehydratase: acnA.
12) Citrate => (3S)-Citryl-CoA. Reaction R01322. No gene is listed for this step.
13) (3S)-Citryl-CoA => Oxaloacetate + Acetyl-CoA. Reaction R00354. No gene is listed for this step.

Further reactions
* Acetyl-CoA => Malonyl-CoA. ATP + Acetyl-CoA + HCO3- <=> ADP + Orthophosphate + Malonyl-CoA (R00742, EC 6.4.1.2). Catalysed by acetyl-CoA carboxylase, biotin carboxylase subunit: accC (L6Y89_19920); acetyl-CoA carboxylase carboxyl transferase subunit alpha: accA (L6Y89_03935); acetyl-CoA carboxylase carboxyl transferase subunit beta: accD (L6Y89_15340); acetyl-CoA carboxylase biotin carboxyl carrier protein: accB (L6Y89_19915).
* Acetoacetyl-CoA => Acetyl-CoA. 2 Acetyl-CoA <=> CoA + Acetoacetyl-CoA (R00238, EC 2.3.1.9). Catalysed by acetyl-CoA C-acetyltransferase: L6Y89_17615.
* CO2 => Formate. CO2 + Hydrogen <=> Formate (R12754, EC 1.17.98.5). Catalysed by formate dehydrogenase (hydrogenase) / hydrogen-dependent carbon dioxide reductase: fdhF (L6Y89_01515), fdhF (L6Y89_09040).
* 10-Formyltetrahydrofolate => 5,10-Methenyltetrahydrofolate. 5,10-Methenyltetrahydrofolate + H2O <=> 10-Formyltetrahydrofolate + H+ (R01655, EC 3.5.4.9). Catalysed by methylenetetrahydrofolate dehydrogenase (NADP+) / methenyltetrahydrofolate cyclohydrolase: folD (L6Y89_05210).
* 5,10-Methenyltetrahydrofolate => 5,10-Methylenetetrahydrofolate. 5,10-Methylenetetrahydrofolate + NADP+ <=> 5,10-Methenyltetrahydrofolate + NADPH (R01220, EC 1.5.1.5). Catalysed by methylenetetrahydrofolate dehydrogenase (NADP+) / methenyltetrahydrofolate cyclohydrolase: folD.
* 5,10-Methylenetetrahydrofolate => 5-Methyltetrahydrofolate. 5-Methyltetrahydrofolate + NAD+ <=> 5,10-Methylenetetrahydrofolate + NADH + H+ (R07168, EC 1.5.1.54). Catalysed by methylenetetrahydrofolate reductase (NADH): metF (L6Y89_21690).
* Acetate => Acetyl-CoA. ATP + Acetate + CoA <=> AMP + Diphosphate + Acetyl-CoA (R00235, EC 6.2.1.1). Catalysed by acetyl-CoA synthetase: acs (L6Y89_01490).

Modules complete in this genome
* Phosphate acetyltransferase-acetate kinase pathway, acetyl-CoA => acetate (M00579)
